Organism: Chenopodium quinoa
Source: MapMan bin assignment (MapMan store resource 546)

Genes assigned to this bin (1):
- aur62033995-ra

MapMan bin: Nucleotide metabolism > purines > extracellular ATP > nucleoside hydrolase (NSH3)
Identifier: 6.1.6.4
Parent bin: Nucleotide metabolism > purines > extracellular ATP
